# Sulfur relay system - Brevundimonas mediterranea
KEGG pathway bmed04122
Organism: Brevundimonas mediterranea (Prokaryotes > Bacteria > Alphaproteobacteria > Brevundimonas)
Derived from the reference map by orthology, which does not show that the pathway is active here.
Class: Genetic Information Processing > Folding, sorting and degradation

[Interactions and regulation (reference wiring, genes placed by orthology)]
  GYM46_13885 [iscS] activates sseA.
  GYM46_13885 [iscS] activates GYM46_16475 [tusA].
  GYM46_14440 [moaD] binds moeB.
  GYM46_14440 [moaD] activates GYM46_14435 [MOCS2B].
  GYM46_13885 [iscS] activates moeB.

[Genes]
  GYM46_13885: cysteine desulfurase [K04487; EC 2.8.1.7]
  sseA (GYM46_15335): 3-mercaptopyruvate sulfurtransferase [K01011; EC 2.8.1.1, 2.8.1.2]
  GYM46_16475: sulfurtransferase TusA family protein [K04085; EC 2.8.1.-]
  mnmA (GYM46_02465): tRNA 2-thiouridine(34) synthase MnmA [K00566; EC 2.8.1.13]
  GYM46_14435: molybdenum cofactor biosynthesis protein MoaE [K03635; EC 2.8.1.12]
  moaA (GYM46_14385): GTP 3',8-cyclase MoaA [K03639; EC 4.1.99.22]
  GYM46_14440: molybdopterin synthase sulfur carrier subunit [K03636]
  moeB (GYM46_08085): molybdopterin-synthase adenylyltransferase MoeB [K21029; EC 2.7.7.80]
  moaC (GYM46_14425): cyclic pyranopterin monophosphate synthase MoaC [K03637; EC 4.6.1.17]
  moaB (GYM46_14430): molybdenum cofactor biosynthesis protein B [K03638; EC 2.7.7.75]
  thiS (GYM46_01795): sulfur carrier protein ThiS [K03154]
